A KEGG organism pathway
Organism: Hirschia baltica (Prokaryotes > Bacteria > Alphaproteobacteria > Hirschia)
The steps and any description are KEGG's general ones. This genome's genes are matched to them by orthology.

## Reaction sequence 1 (genes listed for only part of it)
1. L-Tyrosine <=> 3-(4-Hydroxyphenyl)pyruvate. L-Tyrosine + 2-Oxoglutarate <=> 3-(4-Hydroxyphenyl)pyruvate + L-Glutamate (R00734, EC 2.6.1.1, 2.6.1.9). Catalysed by aspartate aminotransferase: Hbal_1093; aspartate aminotransferase: Hbal_2660; histidinol-phosphate aminotransferase: Hbal_0227.
2. 3-(4-Hydroxyphenyl)pyruvate => Homogentisate. 3-(4-Hydroxyphenyl)pyruvate + Oxygen <=> Homogentisate + CO2 (R02521, EC 1.13.11.27). Catalysed by 4-hydroxyphenylpyruvate dioxygenase: Hbal_2664.
3. Homogentisate => 4-Maleylacetoacetate. Reaction R02519. No gene is listed for this step.
4. 4-Maleylacetoacetate <=> 4-Fumarylacetoacetate (R03181, EC 5.2.1.2). Catalysed by maleylacetoacetate isomerase: Hbal_2638, Hbal_2662.
5. 4-Fumarylacetoacetate => Acetoacetate + Fumarate. Acetoacetate + Fumarate <=> 4-Fumarylacetoacetate + H2O (R01364, EC 3.7.1.2). Catalysed by fumarylacetoacetate (FAA) hydrolase: Hbal_2661.

## Further reactions
5-Carboxymethyl-2-hydroxymuconate <=> 5-Carboxy-2-oxohept-3-enedioate (R04379, EC 5.3.3.10). Catalysed by 5-carboxymethyl-2-hydroxymuconate isomerase: Hbal_0574.
2,5-Dihydroxybenzoate => Maleylpyruvate. 2,5-Dihydroxybenzoate + Oxygen <=> Maleylpyruvate (R02656, EC 1.13.11.4). Catalysed by gentisate 1,2-dioxygenase: Hbal_2640.
3-Fumarylpyruvate => Pyruvate + Fumarate. 3-Fumarylpyruvate + H2O <=> Fumarate + Pyruvate (R01085, EC 3.7.1.20). Catalysed by fumarylpyruvate hydrolase: Hbal_2639.
2,4-Dihydroxyhept-2-enedioate => Succinate semialdehyde. Succinate semialdehyde + Pyruvate <=> 2,4-Dihydroxyhept-2-enedioate (R01647, EC 4.1.2.52). Catalysed by 4-hydroxy-2-oxoheptanedioate aldolase: Hbal_2609.
Succinate semialdehyde => Succinate. Succinate semialdehyde + NAD+ + H2O <=> Succinate + NADH + H+ (R00713, EC 1.2.1.16). Catalysed by succinate-semialdehyde dehydrogenase / glutarate-semialdehyde dehydrogenase: Hbal_0178, Hbal_2520, Hbal_2632.
Succinate semialdehyde => Succinate. Succinate semialdehyde + NADP+ + H2O <=> Succinate + NADPH + H+ (R00714, EC 1.2.1.16, 1.2.1.79). Catalysed by succinate-semialdehyde dehydrogenase / glutarate-semialdehyde dehydrogenase: Hbal_0178, Hbal_2520, Hbal_2632.
3,4-Dihydroxyphenylethyleneglycol <=> 3,4-Dihydroxymandelaldehyde. 3,4-Dihydroxyphenylethyleneglycol + NAD+ <=> 3,4-Dihydroxymandelaldehyde + NADH + H+ (R04880, EC 1.1.1.1). Catalysed by S-(hydroxymethyl)glutathione dehydrogenase / alcohol dehydrogenase: Hbal_2865.

This pathway is Tyrosine metabolism - Hirschia baltica.
KEGG pathway hba00350
Class: Metabolism > Amino acid metabolism
